Drought escape (DE) via ABA-independent pathway

Organism: Dioscorea rotundata
Source: Plant Reactome R-DRO-9928946

Inferred computationally, by protein orthology, from the curated rice pathway; names of forms and residue numbers follow that pathway's proteins.

Part of: Mild drought

Steps:

Reaction 1: Expression of Hd1 (ABA-independent)
Outputs: LOC120283435
Takes place in: nucleoplasm

Participating genes (1): LOC120283435